Heme O biosynthesis in Gloeothece verrucosa PCC 7822

Class: Porphyrin-containing compound metabolism. Proteins placed by automatic annotation (unreviewed entries).

Sub-pathway: heme O from protoheme
Step 1 of 1: heme o synthase (EC 2.5.1.141). Genes: ctaB (Cyan7822_5082, E0UJF1)
  heme b + (2E,6E)-farnesyl diphosphate + H2O = Fe(II)-heme o + diphosphate [RHEA:28070]
